Vesicle trafficking > Golgi-ER retrograde trafficking > vesicle tethering > DSL1 tethering complex > component MAG2
Gossypium hirsutum, MapMan bin assignment (PLAZA 5.0)

Identifier: 22.2.3.2.1
Parent bin: Vesicle trafficking > Golgi-ER retrograde trafficking > vesicle tethering > DSL1 tethering complex

Genes assigned to this bin (4):
- Gohir.A12G176200
- Gohir.A12G200300
- Gohir.D12G179200
- Gohir.D12G203100
